# Sulfur relay system - Streptomyces malaysiensis HNM0141
KEGG pathway ssoi04122
Organism: Streptomyces malaysiensis HNM0141 (Prokaryotes > Bacteria > Actinomycetota > Streptomyces)
Genes are placed on KEGG's reference pathway by orthology. The organism may not use every step.
Class: Genetic Information Processing > Folding, sorting and degradation

Interactions and regulation (reference wiring, genes placed by orthology)
* I1A49_13590 [iscS]/I1A49_30935 [iscS]/I1A49_33100 [iscS] activates I1A49_25270 [TST]/I1A49_32500 [TST]/I1A49_44080 [TST].
* I1A49_13590 [iscS]/I1A49_30935 [iscS]/I1A49_33100 [iscS] activates moeZ.

Genes
* mnmA (I1A49_30955): tRNA 2-thiouridine(34) synthase MnmA [K00566; EC 2.8.1.13]
* I1A49_25270: sulfurtransferase [K01011; EC 2.8.1.1, 2.8.1.2]
* I1A49_32500: sulfurtransferase [K01011; EC 2.8.1.1, 2.8.1.2]
* I1A49_44080: sulfurtransferase [K01011; EC 2.8.1.1, 2.8.1.2]
* thiS (I1A49_13365): sulfur carrier protein [K03154]
* I1A49_29460: molybdenum cofactor biosynthesis protein MoaE [K03635; EC 2.8.1.12]
* moaC (I1A49_27520): cyclic pyranopterin monophosphate synthase MoaC [K03637; EC 4.6.1.17]
* moaA (I1A49_12055): GTP 3',8-cyclase MoaA [K03639; EC 4.1.99.22]
* I1A49_13590: aminotransferase class V-fold PLP-dependent enzyme [K04487; EC 2.8.1.7]
* I1A49_30935: cysteine desulfurase [K04487; EC 2.8.1.7]
* I1A49_33100: cysteine desulfurase [K04487; EC 2.8.1.7]
* I1A49_18805: M67 family metallopeptidase [K21140; EC 3.13.1.6]
* moeZ (I1A49_29340): adenylyltransferase/sulfurtransferase MoeZ [K21147; EC 2.7.7.80, 2.7.7.-, 2.8.1.11, 2.8.1.-]
* I1A49_18795: cysteine synthase [K21148; EC 2.5.1.113]
